Plant polysaccharide degradation in Bacteroides clarus ERR2230074
Subsystem of AGORA2 Bacteroides clarus ERR2230074, a genome-scale metabolic model of Bacteroides clarus ERR2230074, version 2.01. It holds 5 reactions and 3 genes.

reaction | equation | compartment | EC | gene rule | PMID
a-galactosidase (stachyose) | H2O + Stachyose ⇌ D-Galactose + Raffinose | cytosol | 3.2.1.22 | ERR2230074.contigs.RAST.CDS.295 or ERR2230074.contigs.RAST.CDS.2962 | -
Raffinose galactohydrolase | H2O + Raffinose → D-Galactose + Sucrose | cytosol | 3.2.1.22 | ERR2230074.contigs.RAST.CDS.295 or ERR2230074.contigs.RAST.CDS.2962 | -
sucrose hydrolyzing enzyme | H2O + Sucrose → D-Fructose + D-glucose | cytosol | 3.2.1.26 | - | -
raffinose hydrolyzing enzyme | H2O + Raffinose → D-Fructose + Melibiose | cytosol | 3.2.1.26 | ERR2230074.contigs.RAST.CDS.2867 | -
a-galactosidase (melibiose) | H2O + Melibiose → D-Galactose + D-glucose | cytosol | 3.2.1.22 | ERR2230074.contigs.RAST.CDS.295 or ERR2230074.contigs.RAST.CDS.2962 | -

Genes: ERR2230074.contigs.RAST.CDS.295, ERR2230074.contigs.RAST.CDS.2962, ERR2230074.contigs.RAST.CDS.2867